A KEGG organism pathway
Organism: Natronosporangium hydrolyticum (Prokaryotes > Bacteria > Actinomycetota > Natronosporangium)
Projected from a reference pathway through KEGG orthologs, so not all of it need apply to this organism.
Only part of this genome's gene assignments is listed here.

Genes
ffs (JQS43_00895): signal recognition particle 4.5S RNA [K01983]
secA2 (JQS43_01120): accessory Sec system translocase SecA2 [K03070; EC 7.4.2.8]
secA (JQS43_20420): preprotein translocase subunit SecA [K03070; EC 7.4.2.8]
secD (JQS43_12045): preprotein translocase subunit SecD [K03072]
secE (JQS43_03885): preprotein translocase subunit SecE [K03073]
secF (JQS43_12050): preprotein translocase subunit SecF [K03074]
secG (JQS43_14750): preprotein translocase subunit SecG [K03075]
secY (JQS43_04060): preprotein translocase subunit SecY [K03076]
lepB (JQS43_18230): signal peptidase I [K03100; EC 3.4.21.89]
lepB (JQS43_18235): signal peptidase I [K03100; EC 3.4.21.89]
lspA (JQS43_08780): signal peptidase II [K03101; EC 3.4.23.36]
ffh (JQS43_18285): signal recognition particle protein [K03106; EC 3.6.5.4]
ftsY (JQS43_18415): fused signal recognition particle receptor [K03110]
tatA (JQS43_13310): sec-independent protein translocase protein TatA [K03116]
tatC (JQS43_13305): sec-independent protein translocase protein TatC [K03118]
yajC (JQS43_12040): preprotein translocase subunit YajC [K03210]
yidC (JQS43_25870): YidC/Oxa1 family membrane protein insertase [K03217]

This pathway is Protein export - Natronosporangium hydrolyticum.
KEGG pathway nhy03060
Class: Genetic Information Processing > Folding, sorting and degradation
